Organism: Papaver somniferum

Inferred computationally, by protein orthology, from the curated rice pathway; names of forms and residue numbers follow that pathway's proteins.

Steps, following the curated links (steps without a link are placed after those that make their inputs):

Step 1: glutamate 5-kinase
Equation: L-Glu + ATP → L-glutamate-5-phosphate + ADP
Location: cytosol
Enzyme or catalyst: Homologues of Glutamate 5-kinase/Glutamate-5-semialdehyde dehydrogenase (LOC_OS05G38150), glutamate 5-kinase activity (EC 2.7.2.11)
Where:
  L-Glu = L-glutamate(1-)
  L-glutamate-5-phosphate = L-gamma-glutamyl phosphate
  Homologues of Glutamate 5-kinase/Glutamate-5-semialdehyde dehydrogenase (LOC_OS05G38150) = any of LOC113308039, LOC113310343, LOC113320821, LOC113309744
Follows, from another pathway: Glutaminase
Next: step 2

Step 2: glutamate-5-semialdehyde dehydrogenase
Equation: L-glutamate-5-phosphate + NADPH + H+ → L-Glu5S + Pi + NADP+
Location: cytosol
Enzyme or catalyst: Homologues of Glutamate 5-kinase/Glutamate-5-semialdehyde dehydrogenase (LOC_OS05G38150), glutamate-5-semialdehyde dehydrogenase (NADP+) activity (EC 1.2.1.41)
Where:
  L-Glu5S = L-glutamic 5-semialdehyde zwitterion
Leads on, in another pathway, to: ornithine aminotransferase; ornithine aminotransferase (L-glutamate-5-semialdehyde to L-ornithine)

Step 3: pyrroline-5-carboxylate reductase
Equation: 1PYR-5COOH + NAD(P)H + H+ → L-Pro + NAD(P)+
Location: cytosol
Enzyme or catalyst: Homologues of pyrroline-5-carboxylate reductase (LOC_OS01G71990.1), pyrroline-5-carboxylate reductase activity (EC 1.5.1.2)
Where:
  1PYR-5COOH = (S)-1-pyrroline-5-carboxylate
  NAD(P)H = any of NADH, NADPH
  L-Pro = L-proline zwitterion
  NAD(P)+ = any of NAD+, NADP+
  Homologues of pyrroline-5-carboxylate reductase (LOC_OS01G71990.1) = any of LOC113317308, LOC113350141, C5167_033478, LOC113303001

Participating genes (8): C5167_033478, LOC113303001, LOC113308039, LOC113309744, LOC113310343, LOC113317308, LOC113320821, LOC113350141

These steps make up the pathway: Proline biosynthesis I
Plant Reactome R-PSO-1119631; GO: L-proline biosynthetic process (GO:0055129)

Part of: Amino acid biosynthesis